EMBL GEMs Austwickia chelonae NBRC 105200: Alanine and Aspartate Metabolism
Organism: Austwickia chelonae NBRC 105200
9 reactions and 11 genes.
The model file names no subsystems; reactions are grouped by the subsystem or pathway that their identifiers have in BiGG, VMH, KEGG or MetaCyc, so a group may be only a fragment of its pathway.

1. Alanine racemase, EC 5.1.1.1
   L-Alanine <=> D-Alanine  (cytosol)
   Genes: WP_006502196.1 or WP_040321989.1

2. D-Amino acid dehydrogenase, EC 1.4.99.1
   D-Alanine + FAD + H2O => FADH2 + Ammonium + Pyruvate  (cytosol)
   Genes: WP_081578228.1

3. L-alanine transaminase, EC 2.6.1.2
   2-Oxoglutarate + L-Alanine <=> L-Glutamate + Pyruvate  (cytosol)
   Genes: WP_006502988.1 or WP_006503071.1

4. Aspartate transaminase, EC 2.6.1.1
   2-Oxoglutarate + L-Aspartate <=> L-Glutamate + Oxaloacetate  (cytosol)
   Genes: WP_006502538.1 or WP_006502615.1 or WP_006503071.1 or WP_006503686.1

5. L-asparaginase, EC 3.5.1.38
   L-Asparagine + H2O => L-Aspartate + Ammonium  (periplasm)
   Genes: WP_081578169.1

6. L-asparaginase, EC 3.5.1.38
   L-Asparagine + H2O => L-Aspartate + Ammonium  (cytosol)
   Genes: WP_081578169.1

7. Asparagine synthase (glutamine-hydrolysing), EC 6.3.5.4
   L-Aspartate + ATP + L-Glutamine + H2O => AMP + L-Asparagine + L-Glutamate + H+ + Diphosphate  (cytosol)
   Genes: WP_006501394.1

8. Asparagine synthetase, EC 6.3.1.1
   L-Aspartate + ATP + Ammonium => AMP + L-Asparagine + H+ + Diphosphate  (cytosol)
   Genes: WP_081578169.1

9. L-aspartate oxidase, EC 1.4.3.2
   L-Aspartate + H2O + O2 => Hydrogen peroxide + Ammonium + Oxaloacetate  (cytosol)
   Genes: WP_081578150.1

Genes: WP_006502196.1, WP_040321989.1, WP_006502988.1, WP_006503071.1, WP_081578169.1, WP_006501394.1, WP_081578150.1, WP_006502538.1, WP_006502615.1, WP_006503686.1, WP_081578228.1